Pathway: Phosphotransferase system (PTS) - Vibrio owensii
KEGG pathway vow02060
Organism: Vibrio owensii (Prokaryotes > Bacteria > other Gammaproteobacteria > Vibrio)
Genes are placed on KEGG's reference pathway by orthology. The organism may not use every step.
Class: Environmental Information Processing > Membrane transport

The phosphoenolpyruvate (PEP)-dependent phosphotransferase system (PTS) is a major mechanism used by bacteria for uptake of carbohydrates, particularly hexoses, hexitols, and disaccharides, where the source of energy is from PEP. The PTS consists of two general components, enzyme I (EI) and histidine phosphocarrier protein (HPr), and of membrane-bound sugar specific permeases (enzymes II). Each enzyme II (EII) complex consists of one or two hydrophobic integral membrane domains (domains C and D) and two hydrophilic domains (domains A and B). EII complexes may exist as distinct proteins or as a single multidomain protein. The PTS catalyzes the uptake of carbohydrates and their conversion into their respective phosphoesters during transport. There are four successive phosphoryl transfers in the PTS. Initial autophosphorylation of EI, using PEP as a substrate, is followed by transfer of the phosphoryl group from EI to HPr. EIIA catalyzes the self-phosphoryl transfer from HPr after which the phosphoryl group is transferred to histidine or cysteine residues of EIIB. The sugar is transported through the membrane-bound EIIC and is phosphorylated by the appropriate sugar-specific EIIB.

Interactions and regulation (reference wiring, genes placed by orthology):
Key: -> activation, -| inhibition, => induced expression, =| repressed expression, --- binding, -+- dissociation, ..> indirect effect, -/- lost interaction, ... state change.
A9237_04365 [ptsI] -> A9237_04360 [ptsH] (phosphorylation)
A9237_04360 [ptsH] -> the complex of A9237_04370 [crr] + A9237_11975 [ptsG]/A9237_13855 [ptsG]; A9237_03680 [nagE]/A9237_04145 [nagE]; the complex of A9237_24440 [malX] + A9237_04370 [crr]; A9237_17210 [scrA]/A9237_24240 [scrA]/A9237_25325 [scrA]; A9237_25460 [bglF]; the complex of A9237_02875 [ascF] + A9237_04370 [crr]; the complex of A9237_04855 [treB] + A9237_04370 [crr]; the complex of A9237_26175 [murP] + A9237_04370 [crr]; the complex of A9237_10570 [celB] + A9237_10565 [celA] + A9237_10575 [celC]; A9237_23270 [cmtB]/A9237_06405 [mtlA]/A9237_23265 [mtlA]; A9237_23280 [mngA]; the complex of A9237_17240 [ulaA] + cmtB/A9237_26445 [ulaC] + A9237_17245 [ulaB]/A9237_26440 [ulaB] (phosphorylation)
The complex of A9237_04370 [crr] + A9237_11975 [ptsG]/A9237_13855 [ptsG] is linked to D-Glucose 6-phosphate (relation type not given)
A9237_03680 [nagE]/A9237_04145 [nagE] is linked to N-Acetyl-D-glucosamine 6-phosphate (relation type not given)
The complex of A9237_24440 [malX] + A9237_04370 [crr] is linked to Maltose 6'-phosphate/D-Glucose 6-phosphate (relation type not given)
A9237_25460 [bglF] is linked to Arbutin 6-phosphate/Salicin 6-phosphate (relation type not given)
A9237_17210 [scrA]/A9237_24240 [scrA]/A9237_25325 [scrA] is linked to Sucrose 6-phosphate (relation type not given)
The complex of A9237_02875 [ascF] + A9237_04370 [crr] is linked to Arbutin 6-phosphate/Salicin 6-phosphate/6-Phospho-beta-D-glucosyl-(1,4)-D-glucose (relation type not given)
The complex of A9237_26175 [murP] + A9237_04370 [crr] is linked to N-Acetylmuramic acid 6-phosphate (relation type not given)
The complex of A9237_04855 [treB] + A9237_04370 [crr] is linked to alpha,alpha'-Trehalose 6-phosphate (relation type not given)
A9237_23280 [mngA] is linked to 2-O-(6-Phospho-alpha-mannosyl)-D-glycerate (relation type not given)
A9237_23270 [cmtB]/A9237_06405 [mtlA]/A9237_23265 [mtlA] is linked to D-Mannitol 1-phosphate (relation type not given)
The complex of A9237_17240 [ulaA] + cmtB/A9237_26445 [ulaC] + A9237_17245 [ulaB]/A9237_26440 [ulaB] is linked to L-Ascorbate 6-phosphate (relation type not given)
The complex of A9237_10570 [celB] + A9237_10565 [celA] + A9237_10575 [celC] is linked to N,N'-Diacetylchitobiose 6'-phosphate/6-Phospho-beta-D-glucosyl-(1,4)-D-glucose (relation type not given)
A9237_04365 [ptsI] -> A9237_20655 [fruB]/A9237_12065 [fruB]/A9237_04360 [ptsH] (phosphorylation)
A9237_20655 [fruB]/A9237_12065 [fruB]/A9237_04360 [ptsH] -> A9237_20645 [fruA]/A9237_18415 [fruAb]/A9237_24465 [fruB] (phosphorylation)
D-Glucose is linked to the complex of A9237_04370 [crr] + A9237_11975 [ptsG]/A9237_13855 [ptsG] (relation type not given)
A9237_20650 [fruK] is linked to beta-D-Fructose 1,6-bisphosphate (relation type not given)
N-Acetyl-D-glucosamine is linked to A9237_03680 [nagE]/A9237_04145 [nagE] (relation type not given)
Maltose/D-Glucose is linked to the complex of A9237_24440 [malX] + A9237_04370 [crr] (relation type not given)
A9237_05785 [ptsP] -> A9237_10380 [ptsO] (phosphorylation)
A9237_10380 [ptsO] -> A9237_10390 [ptsN]/A9237_18410 [ptsN] (phosphorylation)
Sucrose is linked to A9237_17210 [scrA]/A9237_24240 [scrA]/A9237_25325 [scrA] (relation type not given)
Arbutin/Salicin is linked to A9237_25460 [bglF] (relation type not given)
Arbutin/Salicin/Cellobiose is linked to the complex of A9237_02875 [ascF] + A9237_04370 [crr] (relation type not given)
Nitrogen is linked to A9237_10390 [ptsN]/A9237_18410 [ptsN] (relation type not given)
alpha,alpha-Trehalose is linked to the complex of A9237_04855 [treB] + A9237_04370 [crr] (relation type not given)
N-Acetylmuramate is linked to the complex of A9237_26175 [murP] + A9237_04370 [crr] (relation type not given)
Mannitol is linked to A9237_23270 [cmtB]/A9237_06405 [mtlA]/A9237_23265 [mtlA] (relation type not given)
2-O-(alpha-D-Mannosyl)-D-glycerate is linked to A9237_23280 [mngA] (relation type not given)
Ascorbate is linked to the complex of A9237_17240 [ulaA] + cmtB/A9237_26445 [ulaC] + A9237_17245 [ulaB]/A9237_26440 [ulaB] (relation type not given)
Cellobiose/Chitobiose is linked to the complex of A9237_10570 [celB] + A9237_10565 [celA] + A9237_10575 [celC] (relation type not given)

Genes:
A9237_04365: phosphoenolpyruvate--protein phosphotransferase [K08483; EC 2.7.3.9]
A9237_04360: phosphocarrier protein HPr [K02784]
A9237_04370: PTS glucose transporter subunit IIA [K02777; EC 2.7.1.-]
A9237_11975: PTS glucose transporter subunit IIBC [K02779; EC 2.7.1.199]
A9237_13855: PTS glucose transporter subunit IIBC [K02779; EC 2.7.1.199]
A9237_03680: PTS glucose transporter subunit IIBC [K02804; EC 2.7.1.193]
A9237_04145: PTS N-acetylmuramic acid transporter subunit IIBC [K02804; EC 2.7.1.193]
A9237_24440: PTS maltose transporter subunit IICB [K02791; EC 2.7.1.199, 2.7.1.208]
A9237_17210: PTS sugar transporter subunit IIA [K02810; EC 2.7.1.211]
A9237_24240: PTS sugar transporter subunit IIA [K02810; EC 2.7.1.211]
A9237_25325: PTS maltose transporter subunit IIBC [K02810; EC 2.7.1.211]
A9237_25460: PTS lactose transporter subunit IIB [K02757; EC 2.7.1.-]
A9237_02875: PTS cellobiose/arbutin/salicin transporter subunit IIBC [K02753; EC 2.7.1.-]
A9237_04855: PTS trehalose transporter subunit IIBC [K02819; EC 2.7.1.201]
A9237_26175: PTS N-acetylmuramic acid transporter subunits IIBC [K11192; EC 2.7.1.192]
A9237_23270: PTS mannitol transporter subunit IIA [K02798; EC 2.7.1.197]
A9237_06405: PTS mannitol transporter subunit IICBA [K02800; EC 2.7.1.197]
A9237_23265: PTS mannitol transporter subunit IIBC [K02800; EC 2.7.1.197]
A9237_23280: PTS 2-O-a-mannosyl-D-glycerate transporter subunit IIABC [K11200; EC 2.7.1.195]
A9237_10575: molecular chaperone TorD [K02759; EC 2.7.1.196, 2.7.1.205]
A9237_10565: PTS sugar transporter subunit IIB [K02760; EC 2.7.1.196, 2.7.1.205]
A9237_10570: PTS sugar transporter [K02761]
cmtB (A9237_17250): PTS mannitol transporter subunit IIA [K02821; EC 2.7.1.194]
A9237_26445: PTS ascorbate-specific transporter subunit IIA [K02821; EC 2.7.1.194]
A9237_17245: PTS ascorbate transporter subunit IIB [K02822; EC 2.7.1.194]
A9237_26440: PTS ascorbate transporter subunit IIC [K02822; EC 2.7.1.194]
A9237_17240: PTS ascorbate transporter subunit IIC [K03475]
A9237_20655: bifunctional PTS fructose transporter subunit IIA/HPr protein [K11183; EC 2.7.1.202]
A9237_12065: phosphoenolpyruvate--protein phosphotransferase [K23993; EC 2.7.3.9, 2.7.1.202]
A9237_20645: PTS fructose transporter subunit EIIBC [K02770; EC 2.7.1.202]
A9237_18415: PTS fructose transporter subunit IIB [K02769; EC 2.7.1.202]
A9237_24465: PTS fructose transporter subunit IIA [K02768; EC 2.7.1.202]
A9237_20650: 1-phosphofructokinase [K00882; EC 2.7.1.56]
A9237_05785: phosphoenolpyruvate--protein phosphotransferase PtsP [K08484; EC 2.7.3.9]
A9237_10380: HPr family phosphocarrier protein [K08485]
A9237_10390: PTS IIA-like nitrogen-regulatory protein PtsN [K02806; EC 2.7.1.-]
A9237_18410: PTS fructose transporter subunit IIA [K02806; EC 2.7.1.-]
